# Folate biosynthesis - Peptostreptococcus equinus
KEGG pathway peb00790
Organism: Peptostreptococcus equinus (Prokaryotes > Bacteria > Clostridia > Peptostreptococcus)
Genes are placed on KEGG's reference pathway by orthology. The organism may not use every step.
Class: Metabolism > Metabolism of cofactors and vitamins

Tetrahydrofolate biosynthesis, GTP => THF (module M00126, partly present):
1. GTP => Formamidopyrimidine nucleoside triphosphate. GTP + H2O <=> Formamidopyrimidine nucleoside triphosphate (R00428, EC 3.5.4.16). Catalysed by GTP cyclohydrolase IA: folE (O0R46_06985).
2. Formamidopyrimidine nucleoside triphosphate => 2,5-Diaminopyrimidine nucleoside triphosphate. Formamidopyrimidine nucleoside triphosphate + H2O <=> 2,5-Diaminopyrimidine nucleoside triphosphate + Formate (R05046, EC 3.5.4.16). Catalysed by GTP cyclohydrolase IA: folE.
3. 2,5-Diaminopyrimidine nucleoside triphosphate <=> 2,5-Diamino-6-(5'-triphosphoryl-3',4'-trihydroxy-2'-oxopentyl)-amino-4-oxopyrimidine (R05048, EC 3.5.4.16). Catalysed by GTP cyclohydrolase IA: folE.
4. 2,5-Diamino-6-(5'-triphosphoryl-3',4'-trihydroxy-2'-oxopentyl)-amino-4-oxopyrimidine => 7,8-Dihydroneopterin 3'-triphosphate. 7,8-Dihydroneopterin 3'-triphosphate + H2O <=> 2,5-Diamino-6-(5'-triphosphoryl-3',4'-trihydroxy-2'-oxopentyl)-amino-4-oxopyrimidine (R04639, EC 3.5.4.16). Catalysed by GTP cyclohydrolase IA: folE.
5. 7,8-Dihydroneopterin 3'-triphosphate => Dihydroneopterin phosphate. Reaction R04638. No gene is listed for this step.
6. Dihydroneopterin phosphate => 7,8-Dihydroneopterin. Reaction R04621. No gene is listed for this step.
7. 7,8-Dihydroneopterin => 6-(Hydroxymethyl)-7,8-dihydropterin. Reaction R03504. No gene is listed for this step.
8. 6-(Hydroxymethyl)-7,8-dihydropterin => 6-Hydroxymethyl-7,8-dihydropterin diphosphate. Reaction R03503. No gene is listed for this step.
9. From the product of step 7: 6-(Hydroxymethyl)-7,8-dihydropterin => Dihydropteroate. 6-(Hydroxymethyl)-7,8-dihydropterin + 4-Aminobenzoate <=> Dihydropteroate + H2O (R03066, EC 2.5.1.15). Catalysed by dihydropteroate synthase: folP (O0R46_06975).
10. From the product of step 8: 6-Hydroxymethyl-7,8-dihydropterin diphosphate => Dihydropteroate. 6-Hydroxymethyl-7,8-dihydropterin diphosphate + 4-Aminobenzoate <=> Diphosphate + Dihydropteroate (R03067, EC 2.5.1.15). Catalysed by dihydropteroate synthase: folP.
11. Dihydropteroate => Dihydrofolate. ATP + Dihydropteroate + L-Glutamate <=> ADP + Orthophosphate + Dihydrofolate (R02237, EC 6.3.2.12, 6.3.2.17). Catalysed by dihydrofolate synthase / folylpolyglutamate synthase: O0R46_01835.
12. Dihydrofolate <=> Tetrahydrofolate. Tetrahydrofolate + NAD+ <=> Dihydrofolate + NADH + H+ (R00936, EC 1.5.1.3). Catalysed by dihydrofolate reductase: O0R46_05955. Alternatively: Tetrahydrofolate + NADP+ <=> Dihydrofolate + NADPH + H+ (R00939, EC 1.5.1.3). Catalysed by dihydrofolate reductase: O0R46_05955.

Further reactions:
- GTP => 2,5-Diamino-6-(5-phospho-D-ribosylamino)pyrimidin-4(3H)-one. GTP + 4 H2O <=> Formate + 2,5-Diamino-6-(5-phospho-D-ribosylamino)pyrimidin-4(3H)-one + 2 Orthophosphate (R00425, EC 3.5.4.25). Catalysed by 3,4-dihydroxy 2-butanone 4-phosphate synthase / GTP cyclohydrolase II: O0R46_01465.
- GTP => (8S)-3',8-Cyclo-7,8-dihydroguanosine 5'-triphosphate. GTP + S-Adenosyl-L-methionine + Reduced acceptor <=> (8S)-3',8-Cyclo-7,8-dihydroguanosine 5'-triphosphate + 5'-Deoxyadenosine + L-Methionine + Acceptor (R09394, EC 4.1.99.22). Catalysed by GTP 3',8-cyclase: moaA (O0R46_08275).
- (8S)-3',8-Cyclo-7,8-dihydroguanosine 5'-triphosphate => Precursor Z. (8S)-3',8-Cyclo-7,8-dihydroguanosine 5'-triphosphate + H2O <=> Precursor Z + Diphosphate (R11372, EC 4.6.1.17). Catalysed by cyclic pyranopterin monophosphate synthase: moaC (O0R46_08280).
- Dihydrofolate <=> Folate. Dihydrofolate + NAD+ <=> Folate + NADH + H+ (R02235, EC 1.5.1.3). Catalysed by dihydrofolate reductase: O0R46_05955.
- Folate => Tetrahydrofolate. Tetrahydrofolate + 2 NAD+ <=> Folate + 2 NADH + 2 H+ (R00937, EC 1.5.1.3). Catalysed by dihydrofolate reductase: O0R46_05955.
- Tetrahydrofolate <=> THF-L-glutamate. ATP + Tetrahydrofolate + L-Glutamate <=> ADP + Orthophosphate + THF-L-glutamate (R00942, EC 6.3.2.17). Catalysed by dihydrofolate synthase / folylpolyglutamate synthase: O0R46_01835.
- Folate => Tetrahydrofolate. Tetrahydrofolate + 2 NADP+ <=> Folate + 2 NADPH + 2 H+ (R00940, EC 1.5.1.3). Catalysed by dihydrofolate reductase: O0R46_05955.
- Dihydrofolate <=> Folate. Dihydrofolate + NADP+ <=> Folate + NADPH + H+ (R02236, EC 1.5.1.3). Catalysed by dihydrofolate reductase: O0R46_05955.
- 7,8-Dihydrobiopterin => Tetrahydrobiopterin. Tetrahydrobiopterin + NADP+ <=> 7,8-Dihydrobiopterin + NADPH + H+ (R11765, EC 1.5.1.3). Catalysed by dihydrofolate reductase: O0R46_05955.
- Chorismate => 4-Amino-4-deoxychorismate. Chorismate + L-Glutamine <=> 4-Amino-4-deoxychorismate + L-Glutamate (R01716, EC 2.6.1.85). Catalysed by para-aminobenzoate synthetase component II: O0R46_07000; para-aminobenzoate synthetase component I: pabB (O0R46_06995).
- 4-Amino-4-deoxychorismate => 4-Aminobenzoate. 4-Amino-4-deoxychorismate <=> 4-Aminobenzoate + Pyruvate (R05553, EC 4.1.3.38). Catalysed by 4-amino-4-deoxychorismate lyase: O0R46_06990.
- THF-polyglutamate <=> THF-polyglutamate. ATP + THF-polyglutamate(n) + L-Glutamate <=> ADP + Orthophosphate + THF-polyglutamate(n+1) (R04241, EC 6.3.2.17). Catalysed by dihydrofolate synthase / folylpolyglutamate synthase: O0R46_01835.

Compounds on the reference map, across all species:
GTP; Tetrahydrofolate; 5-Phospho-alpha-D-ribose 1-diphosphate; 4-Hydroxybenzoate; Chorismate; Glycolaldehyde; Dihydrobiopterin; Tetrahydrobiopterin; Dihydrofolate; Folate; 4-Aminobenzoate; Sepiapterin; Dihydropteroate; 5,6,7,8-Tetrahydromethanopterin; 6-(Hydroxymethyl)-7,8-dihydropterin; 2,5-Diamino-6-(5-phospho-D-ribosylamino)pyrimidin-4(3H)-one; Pyrimidodiazepine; 7,8-Dihydrobiopterin; THF-polyglutamate; 6-Pyruvoyltetrahydropterin; 6-Lactoyl-5,6,7,8-tetrahydropterin; 6-Hydroxymethyl-7,8-dihydropterin diphosphate; 7,8-Dihydroneopterin; 7,8-Dihydroneopterin 3'-triphosphate; Formamidopyrimidine nucleoside triphosphate; 2,5-Diaminopyrimidine nucleoside triphosphate; Molybdopterin; Dihydroneopterin phosphate; Neopterin; 7,8-Dihydromethanopterin; 2,5-Diamino-6-(5'-triphosphoryl-3',4'-trihydroxy-2'-oxopentyl)-amino-4-oxopyrimidine; Biopterin; THF-L-glutamate; 4-Amino-4-deoxychorismate; 4a-Hydroxytetrahydrobiopterin; 7-Cyano-7-carbaguanine; 7-Aminomethyl-7-carbaguanine; Molybdoenzyme molybdenum cofactor; Precursor Z; Tetrahydrosarcinapterin; Adenylated molybdopterin; Guanylyl molybdenum cofactor; 6-Carboxy-5,6,7,8-tetrahydropterin; 7-Carboxy-7-carbaguanine; L-threo-Tetrahydrobiopterin; 4-(beta-D-Ribofuranosyl)aniline 5'-phosphate; N-[(7,8-Dihydropterin-6-yl)methyl]-4-(beta-D-ribofuranosyl)aniline 5'-phosphate; 7,8-Dihydroneopterin 2'-phosphate; 7,8-Dihydroneopterin 2',3'-cyclic phosphate; 5,6,7,8-Tetrahydromonapterin; 7,8-Dihydromonapterin; 7,8-Dihydroxanthopterin; 7,8-Dihydromonapterin 3'-triphosphate; 4-(beta-D-Ribofuranosyl)phenol 5'-phosphate; (8S)-3',8-Cyclo-7,8-dihydroguanosine 5'-triphosphate; Cytidylyl molybdenum cofactor; Thio-molybdenum cofactor; 6-(1'-Hydroxy-2'-oxopropyl)-tetrahydropterin

Related pathways:
- Purine metabolism; Phenylalanine, tyrosine and tryptophan biosynthesis; One carbon pool by folate; Methane metabolism
